Organism: Solanum tuberosum
Source: MapMan bin assignment (Mercator4 v7, UniTato)

Writer component *(BMI1) (3):
Soltu.DM.09G020810, Soltu.DM.06G001100, Soltu.DM.06G034450

Writer component *(RING1) (2):
Soltu.DM.02G017340, Soltu.DM.07G020040

LHP1 activity (4):
Soltu.DM.01G028820, Soltu.DM.02G003900, Soltu.DM.03G028790, Soltu.DM.10G009650

MapMan bin: Chromatin organisation > post-translational histone modification > PRC1 bifunctional histone ubiquitination and methylation reader complex > core components
Identifier: 11.3.4.1
Parent bin: Chromatin organisation > post-translational histone modification > PRC1 bifunctional histone ubiquitination and methylation reader complex
Child terms with annotated genes: Chromatin organisation > post-translational histone modification > PRC1 bifunctional histone ubiquitination and methylation reader complex > core components > modification writer component *(BMI1) (3); Chromatin organisation > post-translational histone modification > PRC1 bifunctional histone ubiquitination and methylation reader complex > core components > modification writer component *(RING1) (2); Chromatin organisation > post-translational histone modification > PRC1 bifunctional histone ubiquitination and methylation reader complex > core components > LHP1 modification reader activity (4)
